Ubiquinone biosynthesis in Symbiobacterium thermophilum IAM 14863

Genome GCF_000009905.1 (Clostridia); 2 of 9 orthologous groups present.

- UbiA, 4-hydroxybenzoate polyprenyltransferase (COG0382; EC 2.5.1.39): STH_RS07890 (WP_043713785.1, 301 aa)
- UbiD, 3-polyprenyl-4-hydroxybenzoate decarboxylase catalytic subunit (COG0043; EC 4.1.1.98): STH_RS07885 (WP_011195693.1, 484 aa)
Not found in this genome: UbiC (COG3161), UbiX (COG0163), UbiH (COG0654), AarF (COG0661), UbiG (COG2227), COQ7 (COG2941), COQ4 (COG5031)
